Klebsiella_quasipneumoniae_IF1SW_B2 (RamanLab/Metabolic-Modelling-of-the-ISS-Microbiome): Exchange and demand reactions
Organism: Klebsiella quasipneumoniae
76 reactions.

Boundary reactions, cytosol, enters the system: DNA replication; RNA transcription; Protein biosynthesis.
Boundary reactions, extracellular space, both ways: N-Acetyl-D-mannosamine; Nitrite; Deoxycytidine; N2; met-L-ala-L; L-Arginine; Co2+; H2O; D-Glutamate; L-Threonine; L-alanylglycine; L-Histidine; Heme; Cu2+; Menaquinone 7; ocdca; Zn2+; H+; Aminoethanol; Cobinamide; D-fructose-6-phosphate; Lanosterol; ddca; Phosphate; Maltoheptaose; GTP; L-Tyrosine; Spermidine; L-Valine; CoA; Ala-Gln; Gly-Gln; D-Alanine; NADP; meso-2,6-Diaminopimelate; L-Tryptophan; dGTP; Agmatine; Folate; H2; L-Aspartate; TTP; CMP; Ca2+; Mn2+; CO2; PPi; L-Isoleucine; K+; Cl-; L-Serine; L-Phenylalanine; D-Arabinose; Allantoate; Mg; S-Adenosyl-L-methionine; fe3; Riboflavin; Urea; L-Lysine; N-Acetyl-D-glucosamine; Myristic acid; L-Leucine; Oxidized glutathione; Deoxyguanosine; O2; Thiamin; Sulfate; Niacin; Sucrose; Glycerol-3-phosphate; L-Asparagine.
Boundary reactions, cytosol, leaves the system: Biomass.